# Solute transport > carrier-mediated transport > DMT superfamily > solute transporter (NIPA)

Organism: Zea mays
Source: MapMan bin assignment (MapMan store resource 537)

Genes assigned to this bin (17):
LOC100191374, LOC100217146, LOC100274084, LOC100274489, LOC100274678, LOC100279353, LOC100282528, LOC100283647, LOC100303813, LOC100381821, LOC100381948, LOC100382015, LOC100501448, LOC103626455, LOC103644160, LOC103654239, Zm00001d042672

Identifier: 24.2.1.4
Parent bin: Solute transport > carrier-mediated transport > DMT superfamily
